Coenzyme A biosynthesis in Streptomyces zhaozhouensis

Class: Cofactor biosynthesis. Proteins placed by automatic annotation (unreviewed entries).

Sub-pathway: CoA from (R)-pantothenate
Step 1 of 5: pantothenate kinase (EC 2.7.1.33). Genes: coaA (SAMN06297387_10495, A0A286DTG0), coaX (SAMN06297387_10930, A0A286DWN4)
  (R)-pantothenate + ATP = (R)-4'-phosphopantothenate + ADP + H(+) [RHEA:16373]
Step 3 of 5: phosphopantothenoylcysteine decarboxylase (EC 4.1.1.36); phosphopantothenate--cysteine ligase (CTP) (EC 6.3.2.5). Genes: coaBC (SAMN06297387_10343, A0A286DRD7)
  N-[(R)-4-phosphopantothenoyl]-L-cysteine + H(+) = (R)-4'-phosphopantetheine + CO2 [RHEA:16793]
  (R)-4'-phosphopantothenate + L-cysteine + CTP = N-[(R)-4-phosphopantothenoyl]-L-cysteine + CMP + diphosphate + H(+) [RHEA:19397]
Step 4 of 5: pantetheine-phosphate adenylyltransferase (EC 2.7.7.3). Genes: coaD (SAMN06297387_11828, A0A286E0Z8)
  (R)-4'-phosphopantetheine + ATP + H(+) = 3'-dephospho-CoA + diphosphate [RHEA:19801]
Step 5 of 5: dephospho-CoA kinase (EC 2.7.1.24). Genes: coaE (SAMN06297387_101167, A0A286DIK1)
  3'-dephospho-CoA + ATP = ADP + CoA + H(+) [RHEA:18245]
